Isoleucine, leucine, valine biosynthesis in Candidatus Nitrosopelagicus brevis CN25

Genome GCF_000812185.1 (Nitrososphaerota); 10 of 11 orthologous groups present.

- IlvA, Threonine deaminase (COG1171; EC 4.3.1.19): T478_RS03670 (WP_048105348.1, 402 aa)
- IlvB, Acetolactate synthase large subunit (COG0028; EC 2.2.1.6): T478_RS04375 (WP_048105477.1, 563 aa)
- IlvH, Acetolactate synthase small subunit (COG0440; EC 2.2.1.6): T478_RS04370 (WP_048105476.1, 163 aa)
- IlvC, Ketol-acid reductoisomerase (COG0059; EC 1.1.1.86): T478_RS03070 (WP_048105120.1, 332 aa)
- IlvD, Dihydroxyacid dehydratase (COG0129; EC 4.2.1.9): T478_RS03860 (WP_048105383.1, 559 aa)
- LeuA, Isopropylmalate synthase (COG0119; EC 2.3.3.13): T478_RS04365 (WP_048105475.1, 504 aa), T478_RS05140 (WP_048105674.1, 393 aa)
- LeuC, 3-isopropylmalate dehydratase large subunit (COG0065; EC 4.2.1.33): T478_RS01945 (WP_048104756.1, 423 aa), T478_RS01955 (WP_048104760.1, 469 aa)
- LeuD, 3-isopropylmalate dehydratase small subunit (COG0066; EC 4.2.1.33): T478_RS01950 (WP_048104757.1, 160 aa), T478_RS01960 (WP_048104762.1, 195 aa)
- IlvE, Branched-chain amino acid aminotransferase (COG0115; EC 2.6.1.42): T478_RS01070 (WP_048104504.1, 304 aa), T478_RS05895 (WP_048105972.1, 304 aa)
- AspB, Alanine aminotransferase (COG0436; EC 2.6.1.2): T478_RS01000 (WP_048104488.1, 390 aa), T478_RS02305 (WP_177313232.1, 451 aa)
Not found in this genome: TyrB (COG1448)
